One subsystem of Path2Models BMID000000141354, a genome-scale metabolic model of Drosophila pseudoobscura pseudoobscura: 26 reactions and 31 genes.
The model assigns no subsystems; reactions are grouped by the KEGG pathway of their KEGG reaction, so a group may be only a fragment of its pathway. Arrows are two-way because the pipeline did not curate directions.

1. D-glyceraldehyde-3-phosphate aldose-ketose-isomerase, EC 5.3.1.1
   glycerone phosphate <-> D-glyceraldehyde 3-phosphate  (intracellular)
   Genes: Dpse_GA15281
   KEGG R01015

2. myo-Inositol:oxygen oxidoreductase, EC 1.13.99.1
   H(+) + H2O + D-glucopyranuronate <-> myo-inositol + dioxygen  (intracellular)
   Genes: Dpse_GA23704
   KEGG R01184

3. 1D-myo-Inositol 4-phosphate phosphohydrolase, EC 3.1.3.25
   H2O + 1D-myo-inositol 4-phosphate(2-) <-> myo-inositol + phosphate  (intracellular)
   Genes: Dpse_GA13929 or Dpse_GA14278 or Dpse_GA14281 or Dpse_GA21751 or Dpse_GA23361 or Dpse_GA28212
   KEGG R01186

4. 1D-myo-Inositol 3-phosphate phosphohydrolase, EC 3.1.3.25
   H2O + 1D-myo-inositol 3-phosphate(2-) <-> myo-inositol + phosphate  (intracellular)
   Genes: Dpse_GA13929 or Dpse_GA14278 or Dpse_GA14281 or Dpse_GA21751 or Dpse_GA23361 or Dpse_GA28212
   KEGG R01187

5. 1D-myo-Inositol 1-phosphate phosphohydrolase, EC 3.1.3.25
   H2O + 1D-myo-inositol 1-phosphate(2-) <-> myo-inositol + phosphate  (intracellular)
   Genes: Dpse_GA13929 or Dpse_GA14278 or Dpse_GA14281 or Dpse_GA21751 or Dpse_GA23361 or Dpse_GA28212
   KEGG R01185

6. CDP-diacylglycerol:myo-inositol 3-phosphatidyltransferase, EC 2.7.8.11
   H(+) + CMP + a 1-phosphatidyl-1D-myo-inositol <-> myo-inositol + a CDP-diacylglycerol  (intracellular)
   Genes: Dpse_GA21640
   KEGG R01802

7. Phosphatidylinositol-3,4,5-trisphosphate 3-phosphohydrolase, EC 3.1.3.67, 3.1.3.86
   H2O + 1-phosphatidyl-1D-myo-inositol 3,4,5-trisphosphate <-> 1-phosphatidyl-1D-myo-inositol 3,4-bisphosphate + phosphate  (intracellular)
   Genes: Dpse_GA19047
   KEGG R04513, R09827

8. ATP:1-phosphatidyl-1D-myo-inositol-4-phosphate 5-phosphotransferase, EC 2.7.1.154, 2.7.1.68
   H(+) + 1-phosphatidyl-1D-myo-inositol 3,4-bisphosphate + ADP <-> 1-phosphatidyl-1D-myo-inositol 4-phosphate + ATP  (intracellular)
   Genes: Dpse_GA22167 or Dpse_GA25087 or Dpse_GA11104 or Dpse_GA15435
   KEGG R03469, R05795

9. ATP:1-Phosphatidyl-1D-myo-inositol 4-phosphotransferase, EC 2.7.1.67
   H(+) + 1-phosphatidyl-1D-myo-inositol 4-phosphate + ADP <-> ATP + a 1-phosphatidyl-1D-myo-inositol  (intracellular)
   Genes: Dpse_GA10199 or Dpse_GA15526 or Dpse_GA20022
   KEGG R03361

10. ATP:1-phosphatidyl-1D-myo-inositol 3-phosphotransferase, EC 2.7.1.137
   H(+) + 1-phosphatidyl-1D-myo-inositol 5-phosphate(3-) + ADP <-> ATP + a 1-phosphatidyl-1D-myo-inositol  (intracellular)
   Genes: Dpse_GA18829 or Dpse_GA15435
   KEGG R03362

11. 1-Phosphatidyl-1D-myo-inositol 3-phosphate 3-phosphohydrolase, EC 3.1.3.-, 3.1.3.64
   H2O + 1-phosphatidyl-1D-myo-inositol 5-phosphate(3-) <-> a 1-phosphatidyl-1D-myo-inositol + phosphate  (intracellular)
   Genes: Dpse_GA18829
   KEGG R03363

12. Phosphatidyl-myo-inositol-4,5-bisphosphate 4-phosphohydrolase, EC 3.1.3.36, 3.1.3.64
   H2O + 1-phosphatidyl-1D-myo-inositol 3,4-bisphosphate <-> 1-phosphatidyl-1D-myo-inositol 4-phosphate + phosphate  (intracellular)
   Genes: Dpse_GA22167 or Dpse_GA25087
   KEGG R04404, R06875

13. 1-Phosphatidyl-1D-myo-inositol-4,5-bisphosphate inositoltrisphosphohydrolase, EC 3.1.4.11
   H2O + 1-phosphatidyl-1D-myo-inositol 3,4-bisphosphate <-> H(+) + 1D-myo-inositol 1,4,5-trisphosphate + 1,2-diacyl-sn-glycerol  (intracellular)
   Genes: Dpse_GA17564 or Dpse_GA18024 or Dpse_GA18269
   KEGG R03435

14. ATP:1D-myo-inositol-1,4,5-trisphosphate 3-phosphotransferase, EC 2.7.1.127
   H(+) + 1D-myo-inositol 1,3,4,5-tetrakisphosphate(8-) + ADP <-> 1D-myo-inositol 1,4,5-trisphosphate + ATP  (intracellular)
   Genes: Dpse_GA14058 or Dpse_GA17884
   KEGG R03433

15. D-myo-Inositol-1,4,5-trisphosphate 5-phosphohydrolase, EC 3.1.3.56
   H2O + 1D-myo-inositol 1,4,5-trisphosphate <-> 1D-myo-inositol 1,4-bisphosphate(4-) + phosphate  (intracellular)
   Genes: Dpse_GA16016
   KEGG R03394

16. D-myo-Inositol-1,4-bisphosphate 1-phosphohydrolase, EC 3.1.3.57
   1D-myo-inositol 1,4-bisphosphate(4-) + H2O <-> 1D-myo-inositol 4-phosphate(2-) + phosphate  (intracellular)
   Genes: Dpse_GA15747
   KEGG R03393

17. ATP:1-phosphatidyl-1D-myo-inositol-4,5-bisphosphate 3-phosphotransferase, EC 2.7.1.153
   H(+) + ADP + 1-phosphatidyl-1D-myo-inositol 3,4,5-trisphosphate <-> 1-phosphatidyl-1D-myo-inositol 3,4-bisphosphate + ATP  (intracellular)
   Genes: Dpse_GA17984 or Dpse_GA15435
   KEGG R04545

18. 1-phosphatidyl-1D-myo-inositol-3,4-bisphosphate 4-phosphohydrolase, EC 3.1.3.66, 3.1.3.78
   H2O + 1-phosphatidyl-1D-myo-inositol 3,4-bisphosphate <-> 1-phosphatidyl-1D-myo-inositol 5-phosphate(3-) + phosphate  (intracellular)
   Genes: Dpse_GA25798
   KEGG R07299, R08981

19. ATP:1-phosphatidyl-1D-myo-inositol-3-phosphate 5-phosphotransferase, EC 2.7.1.150
   H(+) + ADP + 1-phosphatidyl-1D-myo-inositol 3,5-bisphosphate <-> ATP + 1-phosphatidyl-1D-myo-inositol 5-phosphate(3-)  (intracellular)
   Genes: Dpse_GA19534
   KEGG R05802

20. D-myo-Inositol 1,3,4,5-tetrakisphosphate 5-phosphohydrolase, EC 3.1.3.56
   H2O + 1D-myo-inositol 1,3,4,5-tetrakisphosphate(8-) <-> 1D-myo-inositol 1,3,4-trisphosphate(6-) + phosphate  (intracellular)
   Genes: Dpse_GA16016
   KEGG R03430

21. D-myo-Inositol 1,3,4-trisphosphate 1-phosphohydrolase, EC 3.1.3.57
   H2O + 1D-myo-inositol 1,3,4-trisphosphate(6-) <-> D-myo-inositol (3,4)-bisphosphate + phosphate  (intracellular)
   Genes: Dpse_GA15747
   KEGG R03427

22. D-myo-Inositol-3,4-bisphosphate 4-phosphohydrolase, EC 3.1.3.66
   H2O + D-myo-inositol (3,4)-bisphosphate <-> 1D-myo-inositol 3-phosphate(2-) + phosphate  (intracellular)
   Genes: Dpse_GA25798
   KEGG R04372

23. 1D-myo-inositol-3-phosphate lyase (isomerizing), EC 5.5.1.4
   beta-D-glucose 6-phosphate(2-) <-> 1D-myo-inositol 3-phosphate(2-)  (intracellular)
   Genes: Dpse_GA24769
   KEGG R07324

24. ATP:1D-myo-inositol 1,3,4,5,6-pentakisphosphate 2-phosphotransferase, EC 2.7.1.158
   H(+) + 1D-myo-inositol hexakisphosphate + ADP <-> ATP + myo-inositol 1,3,4,5,6-pentakisphosphate(10-)  (intracellular)
   Genes: Dpse_GA15757
   KEGG R05202

25. 3-Oxopropanoate:NAD+ oxidoreductase (decarboxylating, CoA-acetylating), EC 1.2.1.-, 1.2.1.18, 1.2.1.27
   CoA + 3-oxopropanoate + NAD(+) <-> NADH(2-) + CO(2) + acetyl-CoA(4-)  (intracellular)
   Genes: Dpse_GA14712
   KEGG R00705

26. 3-Oxopropanoate:NADP+ oxidoreductase (decarboxylating, CoA-acetylating), EC 1.2.1.-, 1.2.1.18
   CO(2) + acetyl-CoA(4-) + NADPH <-> CoA + 3-oxopropanoate + NADP(+)  (intracellular)
   Genes: Dpse_GA14712
   KEGG R00706

Subsystem: Inositol phosphate metabolism